Protein modification > glycosylation > O-linked glycosylation > hydroxyproline O-linked glycosylation > arabinosyltransferase (XEG113)
Marchantia polymorpha, MapMan bin assignment (PLAZA 5.0)

Identifier: 18.1.2.1.3
Parent bin: Protein modification > glycosylation > O-linked glycosylation > hydroxyproline O-linked glycosylation

Genes assigned to this bin (1):
- Mapoly0019s0126
